Organism: Malikia spinosa. Proteins placed by automatic annotation (unreviewed entries).

Sub-pathway: glycolate from 2-phosphoglycolate
Step 1 of 1: phosphoglycolate phosphatase (EC 3.1.3.18). Genes: gph (C6P61_11550, A0A2S9KD61)
  2-phosphoglycolate + H2O = glycolate + phosphate [RHEA:14369]

Pathway: glycolate biosynthesis (organic acid metabolism) in Malikia spinosa.
